N-acetylneuraminate metabolism in Salipiger thiooxidans

Class: Amino-sugar metabolism. Proteins placed by automatic annotation (unreviewed entries).

Member: N-acylneuraminate cytidylyltransferase (EC 2.7.7.43). Genes: SAMN04488105_12528 (A0A1G7LMR9)
  an N-acylneuraminate + CTP = a CMP-N-acyl-beta-neuraminate + diphosphate [RHEA:11344]
